NAD(+) biosynthesis in Calidithermus roseus

Class: Cofactor biosynthesis. Proteins placed by automatic annotation (unreviewed entries).

Sub-pathway: iminoaspartate from L-aspartate (oxidase route)
Step 1 of 1: L-aspartate oxidase (EC 1.4.3.16). Genes: nadB (Mrose_01137, A0A399EXX7)
  L-aspartate + O2 = iminosuccinate + H2O2 [RHEA:25876]

Sub-pathway: nicotinate D-ribonucleotide from nicotinate
Step 1 of 1: nicotinate phosphoribosyltransferase (EC 6.3.4.21). Genes: pncB2 (Mrose_01344, A0A399EUR0)
  5-phospho-alpha-D-ribose 1-diphosphate + nicotinate + ATP + H2O = nicotinate beta-D-ribonucleotide + ADP + phosphate + diphosphate [RHEA:36163]

Sub-pathway: quinolinate from L-kynurenine
Step 2 of 3: kynureninase (EC 3.7.1.3). Genes: kynU (Mrose_02291, A0A399ENY2)
  L-kynurenine + H2O = anthranilate + L-alanine + H(+) [RHEA:16813]
  3-hydroxy-L-kynurenine + H2O = 3-hydroxyanthranilate + L-alanine + H(+) [RHEA:25143]

Sub-pathway: quinolinate from iminoaspartate
Step 1 of 1: quinolinate synthase (EC 2.5.1.72). Genes: nadA (Mrose_01136, A0A399EV28)
  iminosuccinate + dihydroxyacetone phosphate = quinolinate + phosphate + 2 H2O + H(+) [RHEA:25888]

Sub-pathway: nicotinate D-ribonucleotide from quinolinate
Step 1 of 1: nicotinate-nucleotide diphosphorylase (carboxylating) (EC 2.4.2.19). Genes: nadC (Mrose_01135, A0A399ETA3)
  nicotinate beta-D-ribonucleotide + CO2 + diphosphate = quinolinate + 5-phospho-alpha-D-ribose 1-diphosphate + 2 H(+) [RHEA:12733]

Sub-pathway: deamido-NAD(+) from nicotinate D-ribonucleotide
Step 1 of 1: nicotinate-nucleotide adenylyltransferase (EC 2.7.7.18). Genes: nadD (Mrose_02495, A0A399EJ81)
  nicotinate beta-D-ribonucleotide + ATP + H(+) = deamido-NAD(+) + diphosphate [RHEA:22860]

Sub-pathway: NAD(+) from deamido-NAD(+) (ammonia route)
Step 1 of 1: NAD(+) synthase (EC 6.3.1.5). Genes: nadE_2 (Mrose_00365, A0A399EY01)
  deamido-NAD(+) + NH4(+) + ATP = AMP + diphosphate + NAD(+) + H(+) [RHEA:21188]
